# Flavone and flavonol biosynthesis - Salvia miltiorrhiza (redroot sage)
KEGG pathway smil00944
Organism: Salvia miltiorrhiza (redroot sage) (Eukaryotes > Plants > Eudicots > Mint family)
Genes are placed on KEGG's reference pathway by orthology. The organism may not use every step.
Only part of this genome's gene assignments is listed here.
Class: Metabolism > Biosynthesis of other secondary metabolites

Reactions:
Apigenin => Luteolin. Apigenin + [Reduced NADPH---hemoprotein reductase] + Oxygen <=> Luteolin + [Oxidized NADPH---hemoprotein reductase] + H2O (R06537, EC 1.14.14.81). Catalysed by flavonoid 3',5'-hydroxylase: 130992580.
Luteolin => Chrysoeriol. S-Adenosyl-L-methionine + Luteolin <=> S-Adenosyl-L-homocysteine + Chrysoeriol (R03587, EC 2.1.1.42). Catalysed by caffeic acid 3-O-methyltransferase / acetylserotonin O-methyltransferase / flavone 3'-O-methyltransferase: 130993304, 130999983.
Kaempferol => Quercetin. Kaempferol + [Reduced NADPH---hemoprotein reductase] + Oxygen <=> Quercetin + [Oxidized NADPH---hemoprotein reductase] + H2O (R06538, EC 1.14.14.81). Catalysed by flavonoid 3',5'-hydroxylase: 130992580.
Isoquercitrin => Quercetin 3-O-beta-D-glucosyl-(1->2)-beta-D-glucoside. Isoquercitrin + UDP-glucose <=> Quercetin 3-O-beta-D-glucosyl-(1->2)-beta-D-glucoside + UDP (R06812, EC 2.4.1.239). Catalysed by flavonol-3-O-glucoside/galactoside glucosyltransferase: 131013471.
Quercetin => Myricetin. Quercetin + [Reduced NADPH---hemoprotein reductase] + Oxygen <=> Myricetin + [Oxidized NADPH---hemoprotein reductase] + H2O (R10258, EC 1.14.14.81). Catalysed by flavonoid 3',5'-hydroxylase: 130992580.
Myricetin => Laricitrin. Myricetin + S-Adenosyl-L-methionine <=> Laricitrin + S-Adenosyl-L-homocysteine (R06815, EC 2.1.1.267). Catalysed by flavonoid O-methyltransferase: 130995613, 130995615.
Laricitrin => Syringetin. Laricitrin + S-Adenosyl-L-methionine <=> Syringetin + S-Adenosyl-L-homocysteine (R06816, EC 2.1.1.267). Catalysed by flavonoid O-methyltransferase: 130995613, 130995615.
Kaempferol 3-O-glucoside => Kaempferol 3-O-beta-D-glucosyl-(1->2)-beta-D-glucoside. Kaempferol 3-O-glucoside + UDP-glucose <=> Kaempferol 3-O-beta-D-glucosyl-(1->2)-beta-D-glucoside + UDP (R06804, EC 2.4.1.239). Catalysed by flavonol-3-O-glucoside/galactoside glucosyltransferase: 131013471.
Kaempferol-3-O-galactoside => Kaempferol 3-O-beta-D-glucosylgalactoside. Kaempferol-3-O-galactoside + UDP-glucose <=> Kaempferol 3-O-beta-D-glucosylgalactoside + UDP (R08128, EC 2.4.1.-). Catalysed by flavonol-3-O-glucoside/galactoside glucosyltransferase: 131013471.
